Hexose metabolism in Allotamlana fucoidanivorans

Class: Carbohydrate metabolism. Proteins placed by automatic annotation (unreviewed entries).

Member: aldose 1-epimerase (EC 5.1.3.3). Genes: FGF67_08640 (A0A5C4SL59)
  alpha-D-glucose = beta-D-glucose [RHEA:10264]
